Glycine biosynthesis in Corynebacterium urogenitale

Class: Amino-acid biosynthesis. Proteins placed by automatic annotation (unreviewed entries).

Sub-pathway: glycine from L-serine
Step 1 of 1: glycine hydroxymethyltransferase (EC 2.1.2.1). Genes: glyA1 (CUROG_07295, A0A5J6Z9B7)
  (6R)-5,10-methylene-5,6,7,8-tetrahydrofolate + glycine + H2O = (6S)-5,6,7,8-tetrahydrofolate + L-serine [RHEA:15481]
